Carbohydrate metabolism > starch metabolism > degradation > sugar translocation > maltose transporter (MEX)
Trochodendron aralioides, MapMan bin assignment (PLAZA 5.0)

Identifier: 3.2.3.4.1
Parent bin: Carbohydrate metabolism > starch metabolism > degradation > sugar translocation

Genes assigned to this bin (2):
- TAR375G1012
- TAR629G3426
